Coenzyme metabolism > coenzyme A biosynthesis > phosphopantetheine adenylyl transferase
Physcomitrium patens, MapMan bin assignment (PLAZA 5.0)

Identifier: 7.4.5
Parent bin: Coenzyme metabolism > coenzyme A biosynthesis

Genes assigned to this bin (2):
- LOC112294990 (phosphopantetheine adenylyltransferase)
- Pp3c18_18790
